# 676774398 targets

Organism: Sisymbrium irio
Source: PlantRegMap
Method: promoter motif matches that lie in conserved elements or pass the FunTFBS conservation filter

Targets with a functional binding site (FunTFBS) (35):
676708258, 676713638, 676714302, 676715156, 676726110, 676726220, 676727466, 676729760, 676729832, 676731128, 676732702, 676735708, 676737986, 676739676, 676740852, 676745904, 676746646, 676749680, 676749822, 676749896, 676752992, 676753288, 676753326, 676757826, 676758068,
676758368, 676762926, 676766712, 676770056, 676771534, 676771706, 676771708, 676773432, 676782218, 676789030

Targets with a motif in a conserved element (96):
676731824, 676782728, 676735416, 676762590, 676739472, 676710866, 676786184, 676725892, 676774816, 676789428, 676729964, 676759544, 676757670, 676727390, 676792628, 676727118, 676773958, 676794628, 676732726, 676744494, 676739686, 676710704, 676742516, 676780590, 676742456,
676721244, 676740504, 676719474, 676787266, 676780122, 676726874, 676748922, 676710624, 676724592, 676727074, 676726872, 676760800, 676754614, 676758498, 676786352, 676709298, 676759344, 676728478, 676791008, 676717998, 676735432, 676762930, 676721012, 676721068, 676778176,
676722988, 676712652, 676731296, 676735698, 676733676, 676791444, 676731068, 676777826, 676729438, 676722132, 676725444, 676787084, 676781756, 676766670, 676733678, 676718186, 676780120, 676769100, 676718258, 676790002, 676741318, 676723202, 676765040, 676791446, 676746148,
676736196, 676734804, 676739700, 676790006, 676768054, 676752892, 676721034, 676789414, 676736992, 676783798, 676787402, 676778044, 676743656, 676782544, 676743350, 676724154, 676727538, 676742050, 676744624, 676761160, 676750518
